Tetrahydrofolate interconversion in Psychrobacillus vulpis

Class: One-carbon metabolism. Proteins placed by automatic annotation (unreviewed entries).

Member: glycine hydroxymethyltransferase (EC 2.1.2.1). Genes: glyA (FG384_02865, A0A544TUN1)
  (6R)-5,10-methylene-5,6,7,8-tetrahydrofolate + glycine + H2O = (6S)-5,6,7,8-tetrahydrofolate + L-serine [RHEA:15481]
Member: formate--tetrahydrofolate ligase (EC 6.3.4.3). Genes: fhs (FG384_06470, A0A544TTE7)
  (6S)-5,6,7,8-tetrahydrofolate + formate + ATP = (6R)-10-formyltetrahydrofolate + ADP + phosphate [RHEA:20221]
Member: methenyltetrahydrofolate cyclohydrolase (EC 3.5.4.9); methylenetetrahydrofolate dehydrogenase (NADP(+)) (EC 1.5.1.5). Genes: folD (FG384_11655, A0A544TQ74)
  (6R)-5,10-methenyltetrahydrofolate + H2O = (6R)-10-formyltetrahydrofolate + H(+) [RHEA:23700]
  (6R)-5,10-methylene-5,6,7,8-tetrahydrofolate + NADP(+) = (6R)-5,10-methenyltetrahydrofolate + NADPH [RHEA:22812]
